Smooth Muscle Contraction

Organism: Dictyostelium discoideum
Source: Reactome R-DDI-445355; GO: muscle contraction (GO:0006936)

Inferred computationally, by protein orthology, from the curated human pathway; names of forms and residue numbers follow that pathway's proteins.

Part of: Muscle contraction

References, PMID: 14627618, 10679361, 18596210

Steps:

1. PDE5A dimer binds PDE5A inhibitors
Inputs: PDE5A dimer + PDE5A inhibitors
Outputs: PDE5A dimer:PDE5A inhibitors
Location: cytosol
Where:
  PDE5A dimer = complex of 2 Homologues of PDE5A
  Homologues of PDE5A = any of PDE5A (pde3), PDE5A (Pde4)
  PDE5A inhibitors = any of sildenafil, tadalafil, vardenafil, udenafil, avanafil, mirodenafil
  sildenafil = sildenafil [Guide to Pharmacology:4743]
  tadalafil = tadalafil [Guide to Pharmacology:7299]
  vardenafil = vardenafil [Guide to Pharmacology:7320]
  udenafil = udenafil [Guide to Pharmacology:11577]
  avanafil = avanafil [Guide to Pharmacology:7448]
  mirodenafil = mirodenafil [Guide to Pharmacology:11738]
  PDE5A dimer:PDE5A inhibitors = complex of PDE5A dimer, PDE5A inhibitors
References, PMID: 8858389, 33088478, 26752541, 9600334, 9598563, 28741090, 19936151

Members (2): Pde4, pde3